Organism: Beta vulgaris
Source: MapMan bin assignment (PLAZA 5.0)

Genes assigned to this bin (2):
- EL10Ac1g00803
- EL10Ac9g21107

MapMan bin: Solute transport > primary active transport > V-type ATPase complex > assembly factor (VMA21)
Identifier: 24.1.1.3
Parent bin: Solute transport > primary active transport > V-type ATPase complex
